# Regulation of lipolysis in adipocytes - Neogale vison (American mink)
KEGG pathway nvs04923
Organism: Neogale vison (American mink) (Eukaryotes > Animals > Mammals > Carnivora)
Genes are placed on KEGG's reference pathway by orthology. The organism may not use every step.
Class: Organismal Systems > Endocrine system

Interactions and regulation (reference wiring, genes placed by orthology):
* Key: -> activation, -| inhibition, => induced expression, =| repressed expression, --- binding, -+- dissociation, ..> indirect effect, -/- lost interaction, ... state change.
* Corticosterone => PNPLA2 (indirect effect)
* PNPLA2 --- ABHD5
* TSHB/CGA -> TSHR
* TSHR -> 122915932 [GNAS]/122915933 [GNAS]
* 122915932 [GNAS]/122915933 [GNAS] -> ADCY1 group (ADCY1, ADCY2, ADCY3, ADCY4, ADCY5, ADCY6, ADCY7, ADCY8, ADCY9)
* ADCY1 group -> 3',5'-Cyclic AMP
* 3',5'-Cyclic AMP -> PRKACB/PRKACA
* PRKACB/PRKACA -> PLIN1; LIPE (phosphorylation)
* L-Adrenaline -> ADRB1/ADRB2/122919270 [ADRB3]
* ADRB1/ADRB2/122919270 [ADRB3] -> 122915932 [GNAS]/122915933 [GNAS]
* L-Noradrenaline -> ADRB1/ADRB2/122919270 [ADRB3]
* CIDEC --- PLIN1
* 122904484 [FABP4] --- Fatty acid
* NPPA -> NPR1
* NPR1 -> 3',5'-Cyclic GMP
* 3',5'-Cyclic GMP -> PRKG1/PRKG2
* PRKG1/PRKG2 -> PLIN1; LIPE (phosphorylation)
* INS -> INSR
* INSR -> IRS1 group (IRS1, IRS2, IRS4, 122896052 [IRS3])
* INSR -> 122913037 [PLA2G16]/122913038 [PLA2G16] (indirect effect)
* INSR =| PNPLA2 (indirect effect)
* 122913037 [PLA2G16]/122913038 [PLA2G16] -> Arachidonate
* IRS1 group -> PIK3CD group (PIK3CD, PIK3CA, PIK3CB, PIK3R3, PIK3R2, PIK3R1)
* PIK3CD group -> AKT1/AKT2/AKT3 (indirect effect)
* AKT1/AKT2/AKT3 -> PDE3B
* Adenosine -> ADORA1
* ADORA1 -> GNAI3/GNAI1/GNAI2
* GNAI3/GNAI1/GNAI2 -| ADCY1 group
* Prostaglandin E2 -> PTGER3
* PTGER3 -> GNAI3/GNAI1/GNAI2
* NPY -> NPY1R
* NPY1R -> GNAI3/GNAI1/GNAI2

Genes:
* PTGS1 (122917285): prostaglandin G/H synthase 1 [K00509; EC 1.14.99.1]
* PIK3CD (122899425): phosphatidylinositol 4,5-bisphosphate 3-kinase catalytic subunit delta isoform isoform X1 [K00922; EC 2.7.1.153]
* PIK3CA (122908712): phosphatidylinositol 4,5-bisphosphate 3-kinase catalytic subunit alpha isoform [K00922; EC 2.7.1.153]
* PIK3CB (122908899): phosphatidylinositol 4,5-bisphosphate 3-kinase catalytic subunit beta isoform [K00922; EC 2.7.1.153]
* MGLL (122909139): monoglyceride lipase isoform X1 [K01054; EC 3.1.1.23]
* PIK3R3 (122899916): phosphatidylinositol 3-kinase regulatory subunit gamma [K02649]
* PIK3R2 (122909588): phosphatidylinositol 3-kinase regulatory subunit beta [K02649]
* PIK3R1 (122918946): phosphatidylinositol 3-kinase regulatory subunit alpha isoform X1 [K02649]
* ADRB1 (122901128): beta-1 adrenergic receptor [K04141]
* ADRB2 (122894275): beta-2 adrenergic receptor [K04142]
* 122919270: adrenergic receptor beta-3 [K04143]
* NPY1R (122889540): neuropeptide Y receptor type 1 [K04204]
* TSHR (122893633): thyrotropin receptor [K04249]
* PTGER3 (122900086): prostaglandin E2 receptor EP3 subtype isoform X1 [K04260]
* ADORA1 (122918809): adenosine receptor A1 [K04265]
* PRKACB (122900129): cAMP-dependent protein kinase catalytic subunit beta isoform X1 [K04345; EC 2.7.11.11]
* PRKACA (122909651): cAMP-dependent protein kinase catalytic subunit alpha [K04345; EC 2.7.11.11]
* AKT1 (122894172): RAC-alpha serine/threonine-protein kinase [K04456; EC 2.7.11.1]
* AKT2 (122912036): RAC-beta serine/threonine-protein kinase isoform X1 [K04456; EC 2.7.11.1]
* AKT3 (122918524): RAC-gamma serine/threonine-protein kinase isoform X1 [K04456; EC 2.7.11.1]
* INS (122914590): insulin [K04526]
* INSR (122909778): insulin receptor isoform X1 [K04527; EC 2.7.10.1]
* GNAI3 (122900295): guanine nucleotide-binding protein G(i) subunit alpha-3 [K04630]
* GNAI1 (122904758): guanine nucleotide-binding protein G(i) subunit alpha-1 isoform X1 [K04630]
* GNAI2 (122909406): guanine nucleotide-binding protein G(i) subunit alpha-2 [K04630]
* 122915932: guanine nucleotide-binding protein G(s) subunit alpha [K04632]
* 122915933: guanine nucleotide-binding protein G(s) subunit alpha [K04632]
* NPY (122904066): pro-neuropeptide Y [K05232]
* TSHB (122900364): thyrotropin subunit beta [K05251]
* IRS2 (122907240): insulin receptor substrate 2 [K07187]
* LIPE (122912071): hormone-sensitive lipase isoform X1 [K07188; EC 3.1.1.79]
* PRKG1 (122900680): cGMP-dependent protein kinase 1 isoform X1 [K07376; EC 2.7.11.12]
* ADCY1 (122904661): adenylate cyclase type 1 [K08041; EC 4.6.1.1]
* ADCY2 (122896073): adenylate cyclase type 2 [K08042; EC 4.6.1.1]
* ADCY3 (122915263): adenylate cyclase type 3 [K08043; EC 4.6.1.1]
* ADCY4 (122893638): adenylate cyclase type 4 [K08044; EC 4.6.1.1]
* ADCY5 (122908870): adenylate cyclase type 5 isoform X1 [K08045; EC 4.6.1.1]
* ADCY6 (122892410): adenylate cyclase type 6 [K08046; EC 4.6.1.1]
* ADCY7 (122911463): adenylate cyclase type 7 isoform X1 [K08047; EC 4.6.1.1]
* ADCY8 (122904294): adenylate cyclase type 8 [K08048; EC 4.6.1.1]
* ADCY9 (122895879): adenylate cyclase type 9 [K08049; EC 4.6.1.1]
* CGA (122898732): glycoprotein hormones alpha chain [K08522]
* 122904484: fatty acid-binding protein 4, adipocyte [K08753]
* PLIN1 (122893727): perilipin-1 [K08768]
* AQP7 (122917525): aquaporin-7 isoform X1 [K08771]
* PTGS2 (122918633): prostaglandin G/H synthase 2 [K11987; EC 1.14.99.1]
* NPR1 (122918212): atrial natriuretic peptide receptor 1 isoform X1 [K12323; EC 4.6.1.2]
* NPPA (122899071): natriuretic peptide A [K12334]
* PDE3B (122912745): cGMP-inhibited 3',5'-cyclic phosphodiesterase B [K13296; EC 3.1.4.17]
* ABHD5 (122909112): 1-acylglycerol-3-phosphate O-acyltransferase ABHD5 [K13699; EC 2.3.1.51]
* IRS1 (122902369): insulin receptor substrate 1 [K16172]
* PNPLA2 (122913231): patatin-like phospholipase domain-containing protein 2 [K16816; EC 3.1.1.3]
* 122913037: phospholipase A and acyltransferase 3-like [K16817; EC 3.1.1.32, 3.1.1.4]
* 122913038: phospholipase A and acyltransferase 3 isoform X1 [K16817; EC 3.1.1.32, 3.1.1.4]
* 122896052: insulin receptor substrate 3 [K17445]
* IRS4 (122897407): insulin receptor substrate 4 [K17446]
* PRKG2 (122889527): cGMP-dependent protein kinase 2 isoform X1 [K19477; EC 2.7.11.12]
* CIDEC (122910616): cell death activator CIDE-C [K25878]
